Peptidoglycan biosynthesis in Gloeocapsopsis dulcis AAB1 = 1H9

Class: Cell wall biogenesis. Proteins placed by automatic annotation (unreviewed entries).

Member: D-alanine--D-alanine ligase (EC 6.3.2.4). Genes: ddl (BWI75_19705, A0A6N8FZB3)
  2 D-alanine + ATP = D-alanyl-D-alanine + ADP + phosphate + H(+) [RHEA:11224]
Member: UDP-N-acetylmuramate dehydrogenase (EC 1.3.1.98). Genes: murB (BWI75_14460, A0A6N8FWI9)
  UDP-N-acetyl-alpha-D-muramate + NADP(+) = UDP-N-acetyl-3-O-(1-carboxyvinyl)-alpha-D-glucosamine + NADPH + H(+) [RHEA:12248]
Member: glutamate racemase (EC 5.1.1.3). Genes: murI (BWI75_11725, A0A6N8FW52)
  L-glutamate = D-glutamate [RHEA:12813]
Member: UDP-N-acetylmuramoyl-L-alanine--D-glutamate ligase (EC 6.3.2.9). Genes: murD (BWI75_25290, A0A6N8G459)
  UDP-N-acetyl-alpha-D-muramoyl-L-alanine + D-glutamate + ATP = UDP-N-acetyl-alpha-D-muramoyl-L-alanyl-D-glutamate + ADP + phosphate + H(+) [RHEA:16429]
Member: UDP-N-acetylglucosamine 1-carboxyvinyltransferase (EC 2.5.1.7). Genes: murA (BWI75_24470, A0A6N8G351)
  phosphoenolpyruvate + UDP-N-acetyl-alpha-D-glucosamine = UDP-N-acetyl-3-O-(1-carboxyvinyl)-alpha-D-glucosamine + phosphate [RHEA:18681]
Member: UDP-N-acetylmuramate--L-alanine ligase (EC 6.3.2.8). Genes: murC (BWI75_14455, A0A6N8FZD3)
  UDP-N-acetyl-alpha-D-muramate + L-alanine + ATP = UDP-N-acetyl-alpha-D-muramoyl-L-alanine + ADP + phosphate + H(+) [RHEA:23372]
Member: UDP-N-acetylmuramoyl-L-alanyl-D-glutamate--2,6-diaminopimelate ligase (EC 6.3.2.13). Genes: murE (BWI75_13875, A0A6N8FZQ4)
  UDP-N-acetyl-alpha-D-muramoyl-L-alanyl-D-glutamate + meso-2,6-diaminopimelate + ATP = UDP-N-acetyl-alpha-D-muramoyl-L-alanyl-gamma-D-glutamyl-meso-2,6-diaminopimelate + ADP + phosphate + H(+) [RHEA:23676]
Member: peptidoglycan glycosyltransferase (EC 2.4.99.28). Genes: rodA (BWI75_07925, A0A6N8FU36)
  [GlcNAc-(1->4)-Mur2Ac(oyl-L-Ala-gamma-D-Glu-L-Lys-D-Ala-D-Ala)](n)-di-trans,octa-cis-undecaprenyl diphosphate + beta-D-GlcNAc-(1->4)-Mur2Ac(oyl-L-Ala-gamma-D-Glu-L-Lys-D-Ala-D-Ala)-di-trans,octa-cis-undecaprenyl diphosphate = [GlcNAc-(1->4)-Mur2Ac(oyl-L-Ala-gamma-D-Glu-L-Lys-D-Ala-D-Ala)](n+1)-di-trans,octa-cis-undecaprenyl diphosphate + di-trans,octa-cis-undecaprenyl diphosphate + H(+) [RHEA:23708]
Member: UDP-N-acetylmuramoyl-tripeptide--D-alanyl-D-alanine ligase (EC 6.3.2.10). Genes: murF (BWI75_16680, A0A6N8FXQ8)
  D-alanyl-D-alanine + UDP-N-acetyl-alpha-D-muramoyl-L-alanyl-gamma-D-glutamyl-meso-2,6-diaminopimelate + ATP = UDP-N-acetyl-alpha-D-muramoyl-L-alanyl-gamma-D-glutamyl-meso-2,6-diaminopimeloyl-D-alanyl-D-alanine + ADP + phosphate + H(+) [RHEA:28374]
Member: phospho-N-acetylmuramoyl-pentapeptide-transferase (EC 2.7.8.13). Genes: mraY (BWI75_05905, A0A6N8FUA9)
  UDP-N-acetyl-alpha-D-muramoyl-L-alanyl-gamma-D-glutamyl-meso-2,6-diaminopimeloyl-D-alanyl-D-alanine + di-trans,octa-cis-undecaprenyl phosphate = di-trans,octa-cis-undecaprenyl diphospho-N-acetyl-alpha-D-muramoyl-L-alanyl-D-glutamyl-meso-2,6-diaminopimeloyl-D-alanyl-D-alanine + UMP [RHEA:28386]
Member: undecaprenyldiphospho-muramoylpentapeptide beta-N-acetylglucosaminyltransferase (EC 2.4.1.227). Genes: murG (BWI75_17790, A0A6N8FYU8)
  di-trans,octa-cis-undecaprenyl diphospho-N-acetyl-alpha-D-muramoyl-L-alanyl-D-glutamyl-meso-2,6-diaminopimeloyl-D-alanyl-D-alanine + UDP-N-acetyl-alpha-D-glucosamine = di-trans,octa-cis-undecaprenyl diphospho-[N-acetyl-alpha-D-glucosaminyl-(1->4)]-N-acetyl-alpha-D-muramoyl-L-alanyl-D-glutamyl-meso-2,6-diaminopimeloyl-D-alanyl-D-alanine + UDP + H(+) [RHEA:31227]
Member: lipid II isoglutaminyl synthase (glutamine-hydrolyzing) (EC 6.3.5.13); glutaminase (EC 3.5.1.2). Genes: gatD (BWI75_21005, A0A6N8G1G2)
  beta-D-GlcNAc-(1->4)-Mur2Ac(oyl-L-Ala-gamma-D-Glu-L-Lys-D-Ala-D-Ala)-di-trans,octa-cis-undecaprenyl diphosphate + L-glutamine + ATP + H2O = beta-D-GlcNAc-(1->4)-Mur2Ac(oyl-L-Ala-D-isoglutaminyl-L-Lys-D-Ala-D-Ala)-di-trans,octa-cis-undecaprenyl diphosphate + L-glutamate + ADP + phosphate + H(+) [RHEA:57928]
  L-glutamine + H2O = L-glutamate + NH4(+) [RHEA:15889]
Member: lipid II isoglutaminyl synthase (glutamine-hydrolyzing) (EC 6.3.5.13). Genes: murT (BWI75_21010, A0A6N8G067)
  beta-D-GlcNAc-(1->4)-Mur2Ac(oyl-L-Ala-gamma-D-Glu-L-Lys-D-Ala-D-Ala)-di-trans,octa-cis-undecaprenyl diphosphate + L-glutamine + ATP + H2O = beta-D-GlcNAc-(1->4)-Mur2Ac(oyl-L-Ala-D-isoglutaminyl-L-Lys-D-Ala-D-Ala)-di-trans,octa-cis-undecaprenyl diphosphate + L-glutamate + ADP + phosphate + H(+) [RHEA:57928]
  beta-D-GlcNAc-(1->4)-Mur2Ac(oyl-L-Ala-gamma-D-O-P-Glu-L-Lys-D-Ala-D-Ala)-di-trans,octa-cis-undecaprenyl diphosphate + NH4(+) = beta-D-GlcNAc-(1->4)-Mur2Ac(oyl-L-Ala-D-isoglutaminyl-L-Lys-D-Ala-D-Ala)-di-trans,octa-cis-undecaprenyl diphosphate + phosphate + H(+) [RHEA:57932]
  beta-D-GlcNAc-(1->4)-Mur2Ac(oyl-L-Ala-gamma-D-Glu-L-Lys-D-Ala-D-Ala)-di-trans,octa-cis-undecaprenyl diphosphate + ATP = beta-D-GlcNAc-(1->4)-Mur2Ac(oyl-L-Ala-gamma-D-O-P-Glu-L-Lys-D-Ala-D-Ala)-di-trans,octa-cis-undecaprenyl diphosphate + ADP [RHEA:59488]
Other members. Genes: murJ (BWI75_20490, A0A6N8FZX8), BWI75_20450 (A0A6N8G1Z8)
